A KEGG organism pathway
Organism: Peromyscus maniculatus bairdii (prairie deer mouse) (Eukaryotes > Animals > Mammals > Rodents)
The steps and any description are KEGG's general ones. This genome's genes are matched to them by orthology.
Only part of this genome's gene assignments is listed here.

[Interactions and regulation (reference wiring, genes placed by orthology)]
- Dopamine activates Drd1.
- Amfetamine (INN) inhibits Maob.
- Prkca/Prkcb/Prkcg activates Slc6a3.
- Slc6a3 binds Stx1a.
- L-Glutamate activates Grin1 group (Grin1, Grin2a, Grin2c, Grin2d, Grin3a, Grin3b) and Gria1 group (Gria1, Gria2, Gria3, Gria4).
- Calcium cation binds Calm3 group (Calm3, Calm1, Calm2, Calml4, 102911961 [CALM], 102913850 [CALM]).
- Calm3 group activates Camk2a group (Camk2a, Camk2d, Camk2b, Camk2g, Camk4).
- Camk2a group activates Creb1 group (Creb1, Atf2, Atf4, Creb3l2, Creb3l1, Creb3, Creb3l3, Creb3l4, Creb5, Atf6b).
- Creb1 group induces expression of Pdyn, Arc and Fos.
- Amfetamine (INN) activates Th.
- Amfetamine (INN) activates Camk2d group (Camk2a, Camk2d, Camk2b, Camk2g).
- Camk2d group activates Slc6a3.
- Ppp1r1b inhibits Ppp1ca/Ppp1cc/Ppp1cb.
- Ppp1ca/Ppp1cc/Ppp1cb inhibits Creb1 group by dephosphorylation.
- Adcy5 activates 3',5'-Cyclic AMP.
- 3',5'-Cyclic AMP activates Prkaca/Prkacb.
- Prkaca/Prkacb activates Gria1 group, Grin1 group and Cacna1c/Cacna1d by phosphorylation.
- Calm3 group activates Ppp3cb group (Ppp3cb, Ppp3cc, Ppp3ca, Ppp3r1, Ppp3r2, 143274365 [PPP3R]).
- Creb1 group induces expression of Fosb.
- Fosb binds Jun, Sirt1 and Hdac2/Hdac1.
- Fosb represses expression of Fos.
- Sirt1 represses expression of Fos.
- Hdac2/Hdac1 represses expression of Fos.

[Genes]
- Maob (102906186): monoamine oxidase [K00274; EC 1.4.3.4]
- Th (102928804): tyrosine 3-monooxygenase [K00501; EC 1.14.16.2]
- Ddc (102915114): aromatic-L-amino-acid/L-tryptophan decarboxylase [K01593; EC 4.1.1.28, 4.1.1.105]
- Calm3 (102902744): (RefSeq) calmodulin-3 [K02183]
- Calm1 (102911036): (RefSeq) calmodulin-1 [K02183]
- 102911961: calmodulin-like protein 3 [K02183]
- 102913850: uncharacterized protein LOC102913850 [K02183]
- Calm2 (102921473): (RefSeq) calmodulin-2 isoform X3 [K02183]
- Calml4 (102928178): (RefSeq) calmodulin-like protein 4 isoform X2 [K02183]
- Prkca (102912068): (RefSeq) protein kinase C alpha type isoform X1 [K02677; EC 2.7.11.13]
- Drd1 (102919365): dopamine receptor D1 [K04144]
- Prkaca (102906259): (RefSeq) cAMP-dependent protein kinase catalytic subunit alpha isoform X1 [K04345; EC 2.7.11.11]
- Prkacb (102911827): (RefSeq) cAMP-dependent protein kinase catalytic subunit beta isoform X1 [K04345; EC 2.7.11.11]
- Ppp3cb (102907145): serine/threonine-protein phosphatase 2B catalytic subunit [K04348; EC 3.1.3.16]
- Ppp3cc (102910588): serine/threonine-protein phosphatase 2B catalytic subunit [K04348; EC 3.1.3.16]
- Ppp3ca (102921678): serine/threonine-protein phosphatase 2B catalytic subunit [K04348; EC 3.1.3.16]
- Atf4 (102903203): cyclic AMP-dependent transcription factor ATF-4 [K04374]
- Fos (102918285): proto-oncogene protein c-fos [K04379]
- Jun (102928375): transcription factor AP-1 [K04448]
- Atf2 (102910820): cyclic AMP-dependent transcription factor ATF-2 [K04450]
- Camk2a (102913726): (RefSeq) calcium\/calmodulin-dependent protein kinase type II subunit alpha isoform X1 [K04515; EC 2.7.11.17]
- Camk2d (102914572): (RefSeq) calcium\/calmodulin-dependent protein kinase type II subunit delta isoform X2 [K04515; EC 2.7.11.17]
- Camk2b (102927777): (RefSeq) calcium\/calmodulin-dependent protein kinase type II subunit beta isoform X1 [K04515; EC 2.7.11.17]
- Camk2g (102928335): (RefSeq) calcium\/calmodulin-dependent protein kinase type II subunit gamma isoform X33 [K04515; EC 2.7.11.17]
- Stx1a (102922937): syntaxin 1A [K04560]
- Cacna1c (102912159): voltage-dependent calcium channel L type alpha-1C [K04850]
- Cacna1d (102927026): voltage-dependent calcium channel L type alpha-1D [K04851]
- Slc6a3 (102927557): solute carrier family 6 (neurotransmitter transporter, dopamine) member 3 [K05036]
- Gria1 (102907451): glutamate receptor 1 [K05197]
- Gria2 (102920836): glutamate receptor 2 [K05198]
- Gria3 (102920839): glutamate receptor 3 [K05199]
- Gria4 (102927536): glutamate receptor 4 [K05200]
- Grin1 (102903921): glutamate receptor ionotropic, NMDA 1 [K05208]
- Grin2a (102913244): glutamate receptor ionotropic, NMDA 2A [K05209]
- Grin2c (102916301): glutamate receptor ionotropic, NMDA 2C [K05211]
- Grin2d (102907347): glutamate receptor ionotropic, NMDA 2D [K05212]
- Grin3a (102911244): glutamate receptor ionotropic, NMDA 3A [K05213]
- Grin3b (102907024): glutamate receptor ionotropic, NMDA 3B [K05214]
- Camk4 (102902995): (RefSeq) calcium\/calmodulin-dependent protein kinase type IV isoform X1 [K05869; EC 2.7.11.17]
- Creb1 (102909153): cyclic AMP-responsive element-binding protein 1 [K05870]
- Hdac2 (102907958): (RefSeq) histone deacetylase 2 [K06067; EC 3.5.1.98]
- Hdac1 (102919653): (RefSeq) histone deacetylase 1 [K06067; EC 3.5.1.98]
- Ppp3r1 (102909152): serine/threonine-protein phosphatase 2B regulatory subunit [K06268]
- Ppp3r2 (102910627): serine/threonine-protein phosphatase 2B regulatory subunit [K06268]
- 143274365: serine/threonine-protein phosphatase 2B regulatory subunit [K06268]
- Ppp1ca (102911705): serine/threonine-protein phosphatase PP1 catalytic subunit [K06269; EC 3.1.3.16]
- Ppp1cc (102920877): serine/threonine-protein phosphatase PP1 catalytic subunit [K06269; EC 3.1.3.16]
- Ppp1cb (102922618): serine/threonine-protein phosphatase PP1 catalytic subunit [K06269; EC 3.1.3.16]
- Adcy5 (102925762): adenylate cyclase 5 [K08045; EC 4.6.1.1]
- Slc18a1 (102909949): MFS transporter, DHA1 family, solute carrier family 18 (vesicular amine transporter), member A1/2 [K08155]
- Slc18a2 (102910762): MFS transporter, DHA1 family, solute carrier family 18 (vesicular amine transporter), member A1/2 [K08155]
- Fosb (102918944): protein FosB [K09029]
- Creb5 (102923834): cyclic AMP-responsive element-binding protein 5 [K09047]
- Creb3l2 (102916492): cyclic AMP-responsive element-binding protein 3 [K09048]
- Creb3l1 (102917159): cyclic AMP-responsive element-binding protein 3 [K09048]
- Creb3 (102918401): cyclic AMP-responsive element-binding protein 3 [K09048]
- Creb3l3 (102919478): cyclic AMP-responsive element-binding protein 3 [K09048]
- Creb3l4 (102925975): cyclic AMP-responsive element-binding protein 3 [K09048]
- Atf6b (102908850): cyclic AMP-dependent transcription factor ATF-6 beta [K09049]
- Sirt1 (102911983): (RefSeq) NAD-dependent protein deacetylase sirtuin-1 [K11411; EC 2.3.1.286]
- Ppp1r1b (102911342): protein phosphatase 1 regulatory subunit 1B [K15494]
- Pdyn (102924335): proenkephalin B (prodynorphin) [K15840]
- Arc (102920749): activity-regulated cytoskeleton-associated protein [K15867]
- Prkcb (102903918): (RefSeq) protein kinase C beta type isoform X2 [K19662; EC 2.7.11.13]
- Prkcg (102916546): (RefSeq) protein kinase C gamma type isoform X1 [K19663; EC 2.7.11.13]

Name of this pathway: Amphetamine addiction - Peromyscus maniculatus bairdii (prairie deer mouse)
KEGG pathway pmav05031
Class: Human Diseases > Substance dependence
